A KEGG organism pathway
Organism: Pseudoduganella armeniaca (Prokaryotes > Bacteria > Betaproteobacteria > Pseudoduganella)
Genes are placed on KEGG's reference pathway by orthology. The organism may not use every step.

[Reaction sequence 1 (genes listed for only part of it)]
Step 1: Pyruvate => (R)-2-Methylmalate. Reaction R07399. No gene is listed for this step.
Step 2: (R)-2-Methylmalate <=> 2-Methylmaleate. (R)-2-Methylmalate <=> 2-Methylmaleate + H2O (R03896, EC 4.2.1.35). Catalysed by 3-isopropylmalate/(R)-2-methylmalate dehydratase large subunit: leuC (C9I28_21865); 3-isopropylmalate/(R)-2-methylmalate dehydratase small subunit: leuD (C9I28_21860).
Step 3: 2-Methylmaleate <=> D-erythro-3-Methylmalate. 2-Methylmaleate + H2O <=> D-erythro-3-Methylmalate (R03898, EC 4.2.1.35). Catalysed by 3-isopropylmalate/(R)-2-methylmalate dehydratase large subunit: leuC; 3-isopropylmalate/(R)-2-methylmalate dehydratase small subunit: leuD.
Step 4: D-erythro-3-Methylmalate <=> 2-Oxobutanoate. 2-Oxobutanoate + CO2 + NADH + H+ <=> D-erythro-3-Methylmalate + NAD+ (R00994, EC 1.1.1.85). Catalysed by 3-isopropylmalate dehydrogenase: leuB (C9I28_21855).

[Further reactions]
- Pyruvate => (S)-2-Acetolactate. (S)-2-Acetolactate + CO2 <=> 2 Pyruvate (R00226, EC 2.2.1.6). Catalysed by acetolactate synthase I/II/III large subunit: C9I28_07165, ilvB (C9I28_20780); acetolactate synthase I/III small subunit: C9I28_20775.
- Itaconate <=> Itaconyl-CoA. ATP + Itaconate + CoA <=> ADP + Orthophosphate + Itaconyl-CoA (R02404, EC 6.2.1.5). Catalysed by succinyl-CoA synthetase alpha subunit: C9I28_04385; succinyl-CoA synthetase beta subunit: C9I28_04380.

This pathway is C5-Branched dibasic acid metabolism - Pseudoduganella armeniaca.
KEGG pathway masz00660
Class: Metabolism > Carbohydrate metabolism
